# Cationic antimicrobial peptide (CAMP) resistance - Tritonibacter scottomollicae
KEGG pathway tsco01503
Organism: Tritonibacter scottomollicae (Prokaryotes > Bacteria > Alphaproteobacteria > Tritonibacter)
The steps and any description are KEGG's general ones. This genome's genes are matched to them by orthology.
Class: Human Diseases > Drug resistance: antimicrobial

[Interactions and regulation (reference wiring, genes placed by orthology)]
* R1T40_19495 [acrA] binds R1T40_19490 [acrB].
* The complex of R1T40_19495 [acrA] + R1T40_19490 [acrB] binds R1T40_09020 [tolC].
* lpxA activates KDO2-lipid A.

[Genes]
* R1T40_03850: N-acetylmuramoyl-L-alanine amidase [K01448; EC 3.5.1.28]
* R1T40_19450: L,D-transpeptidase [K19236]
* R1T40_08850: Do family serine endopeptidase [K04771; EC 3.4.21.107]
* R1T40_19495: efflux RND transporter periplasmic adaptor subunit [K03585]
* R1T40_19490: efflux RND transporter permease subunit [K18138]
* R1T40_09020: TolC family outer membrane protein [K12340]
* lpxA (R1T40_04955): acyl-ACP--UDP-N-acetylglucosamine O-acyltransferase [K00677; EC 2.3.1.129]
